acyl carrier protein metabolism

Organism: Zea mays CML69
Source: MaizeGDB_E2P2_CML69 E2P2 pathway table (computationally predicted pathway/genome database)

Identifier: PWY-6012
Synonyms: [acp] metabolism; ACP metabolism
Pathway class: Protein Modification
Evidence in the reference record: experimental

Summary (from the reference record of this pathway):
All polyketide synthases, fatty-acid synthases and non-ribosomal peptide synthases require post-translational modification of their constituent acyl-carrier-protein (ACP) domains to become catalytically active. The inactive apo-proteins are converted into their active holo-forms by transfer of the 4'-phosphopantetheine moiety of coenzyme A to the side chain hydroxy group of a conserved serine residue in each ACP domain. The human 4'-phosphopantetheinyl transferase enzyme can activate both the ACP domain of the human cytosolic multifunctional fatty acid synthase and that associated with human mitochondria as well as peptidyl-carrier and acyl-carrier proteins from prokaryotes [PMID 12815048]. In yeast, on the other hand, three different enzymes catalyze the activation of different ACP proteins. Removal of the 4-phosphopantetheinyl moiety from holo-ACP is carried out by EC 3.1.4.14, acyl carrier protein phosphodiesterase. The enzyme from E. coli has been characterized, and found not to be essential for growth. Its physiological role of is unknown [PMID 16107329].

Reaction steps:
1. all holo-acyl carrier proteins + H2O => 4'-phosphopantetheine + all apo-acyl carrier proteins + H+ (EC 3.1.4.14; 3.1.4.14-RXN)
   no enzyme is linked to this step in the database
   follows step 2
2. all apo-acyl carrier proteins + coenzyme A => adenosine 3',5'-bisphosphate + all holo-acyl carrier proteins + H+ (EC 2.7.8.7; HOLO-ACP-SYNTH-RXN)
   enzyme: holo-[acyl-carrier-protein] synthase, encoded by Zm00020ab000710, Zm00020ab080380, Zm00020ab166820, Zm00020ab198800, Zm00020ab432540

Genes (5): Zm00020ab000710, Zm00020ab080380, Zm00020ab166820, Zm00020ab198800, Zm00020ab432540
